Isopentenyl diphosphate biosynthesis via DXP pathway in Actinomycetospora cinnamomea

Class: Isoprenoid biosynthesis. Proteins placed by automatic annotation (unreviewed entries).

Sub-pathway: isopentenyl diphosphate from 1-deoxy-D-xylulose 5-phosphate
Step 1 of 6: 1-deoxy-D-xylulose-5-phosphate reductoisomerase (EC 1.1.1.267). Genes: dxr (C8D89_101338, A0A2U1FQK0)
  2-C-methyl-D-erythritol 4-phosphate + NADP(+) = 1-deoxy-D-xylulose 5-phosphate + NADPH + H(+) [RHEA:13717]
Step 2 of 6: 2-C-methyl-D-erythritol 4-phosphate cytidylyltransferase (EC 2.7.7.60). Genes: ispD (C8D89_102184, A0A2U1FLN6)
  2-C-methyl-D-erythritol 4-phosphate + CTP + H(+) = 4-CDP-2-C-methyl-D-erythritol + diphosphate [RHEA:13429]
Step 3 of 6: 4-(cytidine 5'-diphospho)-2-C-methyl-D-erythritol kinase (EC 2.7.1.148). Genes: ispE (C8D89_110121, A0A2U1F721)
  4-CDP-2-C-methyl-D-erythritol + ATP = 4-CDP-2-C-methyl-D-erythritol 2-phosphate + ADP + H(+) [RHEA:18437]
Step 4 of 6: 2-C-methyl-D-erythritol 2,4-cyclodiphosphate synthase (EC 4.6.1.12). Genes: ispF (C8D89_102185, A0A2U1FLJ1)
  4-CDP-2-C-methyl-D-erythritol 2-phosphate = 2-C-methyl-D-erythritol 2,4-cyclic diphosphate + CMP [RHEA:23864]
Step 5 of 6: (E)-4-hydroxy-3-methylbut-2-enyl-diphosphate synthase (flavodoxin) (EC 1.17.7.3). Genes: ispG (C8D89_101336, A0A2U1FQL2)
  (2E)-4-hydroxy-3-methylbut-2-enyl diphosphate + oxidized [flavodoxin] + H2O + 2 H(+) = 2-C-methyl-D-erythritol 2,4-cyclic diphosphate + reduced [flavodoxin] [RHEA:43604]
Step 6 of 6: 4-hydroxy-3-methylbut-2-enyl diphosphate reductase (EC 1.17.7.4). Genes: ispH (C8D89_108232, A0A2U1F8W7)
  isopentenyl diphosphate + 2 oxidized [2Fe-2S]-[ferredoxin] + H2O = (2E)-4-hydroxy-3-methylbut-2-enyl diphosphate + 2 reduced [2Fe-2S]-[ferredoxin] + 2 H(+) [RHEA:24488]
  dimethylallyl diphosphate + 2 oxidized [2Fe-2S]-[ferredoxin] + H2O = (2E)-4-hydroxy-3-methylbut-2-enyl diphosphate + 2 reduced [2Fe-2S]-[ferredoxin] + 2 H(+) [RHEA:24825]
Step 6 of 6: 4-hydroxy-3-methylbut-2-enyl diphosphate reductase (EC 1.17.7.4). Genes: ispH (C8D89_108186, A0A2U1F8X4)
  dimethylallyl diphosphate + 2 oxidized [2Fe-2S]-[ferredoxin] + H2O = (2E)-4-hydroxy-3-methylbut-2-enyl diphosphate + 2 reduced [2Fe-2S]-[ferredoxin] + 2 H(+) [RHEA:24825]
  isopentenyl diphosphate + 2 oxidized [2Fe-2S]-[ferredoxin] + H2O = (2E)-4-hydroxy-3-methylbut-2-enyl diphosphate + 2 reduced [2Fe-2S]-[ferredoxin] + 2 H(+) [RHEA:24488]
